A KEGG organism pathway
Organism: Staphylothermus marinus (Prokaryotes > Archaea > Thermoproteota > Staphylothermus)
Derived from the reference map by orthology, which does not show that the pathway is active here.

Reactions
L-Tyrosine => L-Tyrosyl-tRNA(Tyr). ATP + L-Tyrosine + tRNA(Tyr) <=> AMP + Diphosphate + L-Tyrosyl-tRNA(Tyr) (R02918, EC 6.1.1.1). Catalysed by tyrosyl-tRNA synthetase: Smar_0890.
L-Alanine => L-Alanyl-tRNA. ATP + L-Alanine + tRNA(Ala) <=> AMP + Diphosphate + L-Alanyl-tRNA (R03038, EC 6.1.1.7). Catalysed by alanyl-tRNA synthetase: Smar_1097.
L-Arginine => L-Arginyl-tRNA(Arg). ATP + L-Arginine + tRNA(Arg) <=> AMP + Diphosphate + L-Arginyl-tRNA(Arg) (R03646, EC 6.1.1.19). Catalysed by arginyl-tRNA synthetase: Smar_1588.
L-Aspartate => L-Aspartyl-tRNA(Asn). ATP + L-Aspartate + tRNA(Asn) <=> AMP + Diphosphate + L-Aspartyl-tRNA(Asn) (R03647, EC 6.1.1.23). Catalysed by nondiscriminating aspartyl-tRNA synthetase: Smar_0296.
L-Asparagine => L-Asparaginyl-tRNA(Asn). ATP + L-Asparagine + tRNA(Asn) <=> AMP + Diphosphate + L-Asparaginyl-tRNA(Asn) (R03648, EC 6.1.1.22). Catalysed by asparaginyl-tRNA synthetase: Smar_0333, Smar_1370.
L-Cysteine => L-Cysteinyl-tRNA(Cys). ATP + L-Cysteine + tRNA(Cys) <=> AMP + Diphosphate + L-Cysteinyl-tRNA(Cys) (R03650, EC 6.1.1.16). Catalysed by cysteinyl-tRNA synthetase: Smar_0517.
Glutaminyl-tRNA => L-Glutamyl-tRNA(Gln). Glutaminyl-tRNA + L-Glutamate + Orthophosphate + ADP <=> L-Glutamyl-tRNA(Gln) + L-Glutamine + ATP + H2O (R03905, EC 6.3.5.7). Catalysed by glutamyl-tRNA(Gln) amidotransferase subunit E: Smar_1259; glutamyl-tRNA(Gln) amidotransferase subunit D: Smar_1258.
Glycine => Glycyl-tRNA(Gly). ATP + Glycine + tRNA(Gly) <=> AMP + Diphosphate + Glycyl-tRNA(Gly) (R03654, EC 6.1.1.14). Catalysed by glycyl-tRNA synthetase: Smar_1134.
L-Histidine => L-Histidyl-tRNA(His). ATP + L-Histidine + tRNA(His) <=> AMP + Diphosphate + L-Histidyl-tRNA(His) (R03655, EC 6.1.1.21). Catalysed by histidyl-tRNA synthetase: Smar_0986.
L-Isoleucine => L-Isoleucyl-tRNA(Ile). ATP + L-Isoleucine + tRNA(Ile) <=> AMP + Diphosphate + L-Isoleucyl-tRNA(Ile) (R03656, EC 6.1.1.5). Catalysed by isoleucyl-tRNA synthetase: Smar_0066.
L-Leucine => L-Leucyl-tRNA. ATP + L-Leucine + tRNA(Leu) <=> AMP + Diphosphate + L-Leucyl-tRNA (R03657, EC 6.1.1.4). Catalysed by leucyl-tRNA synthetase: Smar_0118.
L-Lysine => L-Lysyl-tRNA. ATP + L-Lysine + tRNA(Lys) <=> AMP + Diphosphate + L-Lysyl-tRNA (R03658, EC 6.1.1.6). Catalysed by lysyl-tRNA synthetase, class I: Smar_0107.
L-Methionine => L-Methionyl-tRNA. ATP + L-Methionine + tRNA(Met) <=> AMP + Diphosphate + L-Methionyl-tRNA (R03659, EC 6.1.1.10). Catalysed by methionyl-tRNA synthetase: Smar_1511.
L-Phenylalanine => L-Phenylalanyl-tRNA(Phe). ATP + L-Phenylalanine + tRNA(Phe) <=> AMP + Diphosphate + L-Phenylalanyl-tRNA(Phe) (R03660, EC 6.1.1.20). Catalysed by phenylalanyl-tRNA synthetase alpha chain: Smar_0257; phenylalanyl-tRNA synthetase beta chain: Smar_0250.
L-Proline => L-Prolyl-tRNA(Pro). ATP + L-Proline + tRNA(Pro) <=> AMP + Diphosphate + L-Prolyl-tRNA(Pro) (R03661, EC 6.1.1.15). Catalysed by prolyl-tRNA synthetase: Smar_1165.
L-Serine => L-Seryl-tRNA(Ser). ATP + L-Serine + tRNA(Ser) <=> AMP + Diphosphate + L-Seryl-tRNA(Ser) (R03662, EC 6.1.1.11). Catalysed by seryl-tRNA synthetase: Smar_1354.
L-Threonine => L-Threonyl-tRNA(Thr). ATP + L-Threonine + tRNA(Thr) <=> AMP + Diphosphate + L-Threonyl-tRNA(Thr) (R03663, EC 6.1.1.3). Catalysed by threonyl-tRNA synthetase: Smar_0978.
L-Tryptophan => L-Tryptophanyl-tRNA(Trp). ATP + L-Tryptophan + tRNA(Trp) <=> AMP + Diphosphate + L-Tryptophanyl-tRNA(Trp) (R03664, EC 6.1.1.2). Catalysed by tryptophanyl-tRNA synthetase: Smar_0491.
L-Valine => L-Valyl-tRNA(Val). ATP + L-Valine + tRNA(Val) <=> AMP + Diphosphate + L-Valyl-tRNA(Val) (R03665, EC 6.1.1.9). Catalysed by valyl-tRNA synthetase: Smar_0738.
L-Aspartate => L-Aspartyl-tRNA(Asp). tRNA(Asp) + L-Aspartate + ATP <=> L-Aspartyl-tRNA(Asp) + Diphosphate + AMP (R05577, EC 6.1.1.23). Catalysed by nondiscriminating aspartyl-tRNA synthetase: Smar_0296.
L-Glutamate => L-Glutamyl-tRNA(Glu). tRNA(Glu) + L-Glutamate + ATP <=> L-Glutamyl-tRNA(Glu) + Diphosphate + AMP (R05578, EC 6.1.1.17). Catalysed by glutamyl-tRNA synthetase: Smar_0824.
L-Serine => L-Seryl-tRNA(Sec). ATP + L-Serine + tRNA(Sec) <=> AMP + Diphosphate + L-Seryl-tRNA(Sec) (R08218, EC 6.1.1.11). Catalysed by seryl-tRNA synthetase: Smar_1354.

Other genes on the map
Smar_R0016: tRNA-Ala [K14218]
Smar_R0026: tRNA-Ala [K14218]
Smar_R0045: tRNA-Ala [K14218]
Smar_R0001: tRNA-Arg [K14219]
Smar_R0004: tRNA-Arg [K14219]
Smar_R0025: tRNA-Arg [K14219]
Smar_R0032: tRNA-Arg [K14219]
Smar_R0035: tRNA-Arg [K14219]
Smar_R0019: tRNA-Asn [K14220]
Smar_R0010: tRNA-Asp [K14221]
Smar_R0038: pseudogene [K14222]
Smar_R0014: pseudogene [K14223]
Smar_R0034: pseudogene [K14223]
Smar_R0005: tRNA-Glu [K14224]
Smar_R0031: pseudogene [K14224]
Smar_R0006: tRNA-Gly [K14225]
Smar_R0030: tRNA-Gly [K14225]
Smar_R0043: tRNA-Gly [K14225]
Smar_R0011: tRNA-His [K14226]
Smar_R0042: tRNA-Ile [K14227]
Smar_R0003: tRNA-Leu [K14228]
Smar_R0008: tRNA-Leu [K14228]
Smar_R0009: pseudogene [K14228]
Smar_R0013: tRNA-Leu [K14228]
Smar_R0018: pseudogene [K14228]
Smar_R0015: tRNA-Lys [K14229]
Smar_R0024: tRNA-Met [K14230]
Smar_R0036: tRNA-Met [K14230]
Smar_R0029: tRNA-Phe [K14231]
Smar_R0037: pseudogene [K14232]
Smar_R0044: pseudogene [K14232]
Smar_R0017: tRNA-Ser [K14233]
Smar_R0020: tRNA-Ser [K14233]
Smar_R0028: tRNA-Ser [K14233]
Smar_R0002: pseudogene [K14234]
Smar_R0023: tRNA-Thr [K14234]
Smar_R0039: tRNA-Thr [K14234]
Smar_R0007: tRNA-Val [K14237]
Smar_R0012: tRNA-Val [K14237]
Smar_R0033: tRNA-Val [K14237]
[EC:6.3.5.7]

The pathway described above: Aminoacyl-tRNA biosynthesis - Staphylothermus marinus
KEGG pathway smr00970
Class: Genetic Information Processing > Translation
